Organism: Izhakiella capsodis. Proteins placed by automatic annotation (unreviewed entries).

Sub-pathway: formate from pyruvate
Step 1 of 1: formate C-acetyltransferase (EC 2.3.1.54). Genes: SAMN05216516_101202 (A0A1I4UMK7)
  formate + acetyl-CoA = pyruvate + CoA [RHEA:11844]

Pathway: pyruvate fermentation (fermentation) in Izhakiella capsodis.
